Photosynthesis > photophosphorylation > photosystem II > photosynthetic acclimation > regulatory acetylation > lysine acetyltransferase (NSI)
Marchantia polymorpha, MapMan bin assignment (PLAZA 5.0)

Identifier: 1.1.1.5.2.1
Parent bin: Photosynthesis > photophosphorylation > photosystem II > photosynthetic acclimation > regulatory acetylation

Genes assigned to this bin (1):
- Mapoly0166s0017
